L-arabinose degradation via L-ribulose in Segatella copri DSM 18205

Class: Carbohydrate degradation. Proteins placed by automatic annotation (unreviewed entries).

Sub-pathway: D-xylulose 5-phosphate from L-arabinose (bacterial route)
Step 1 of 3: L-arabinose isomerase (EC 5.3.1.4). Genes: araA (PREVCOP_04059, D1PA36)
  beta-L-arabinopyranose = L-ribulose [RHEA:14821]
